One subsystem of EMBL GEMs Streptomyces tsukubensis F601, a genome-scale metabolic model of Streptomyces tsukubensis F601: 5 reactions and 2 genes.
The model file names no subsystems; reactions are grouped by the subsystem or pathway that their identifiers have in BiGG, VMH, KEGG or MetaCyc, so a group may be only a fragment of its pathway.

1. Catechol 1,2-dioxygenase;, EC 1.13.11.1
   O2 + Catechol → 2 H+ + Cis,cis-Muconate  (cytosol)

2. Muconate cycloisomerase, EC 5.5.1.1
   H+ + Cis,cis-Muconate ⇌ Mucolactone  (cytosol)
   Genes: WP_077967319.1

3. Mucolactone isomerase, EC 5.3.3.4
   Mucolactone ⇌ 5-Oxo-4,5-dihydrofuran-2-acetate  (cytosol)

4. 3-oxoadipate enol-lactone hydrolase, EC 3.1.1.24
   H2O + 5-Oxo-4,5-dihydrofuran-2-acetate → H+ + 3-Oxoadipate  (cytosol)
   Genes: WP_077965913.1

5. 3-oxoadipate CoA-transferase, EC 2.8.3.6
   Succinyl-CoA + 3-Oxoadipate → 3-Oxoadipyl-CoA + Succinate  (cytosol)

Genes: WP_077967319.1, WP_077965913.1

Subsystem: Aromatic Compounds Degradation, B Ketoadipate pathway